Adenosylcobalamin biosynthesis in Marinobacter segnicrescens

Class: Cofactor biosynthesis. Proteins placed by automatic annotation (unreviewed entries).

Sub-pathway: adenosylcobalamin from cob(II)yrinate a,c-diamide
Step 2 of 7: corrinoid adenosyltransferase (EC 2.5.1.17). Genes: SAMN04487962_101253 (A0A1H9YN64)
  2 cob(II)alamin + reduced [electron-transfer flavoprotein] + 2 ATP = 2 adenosylcob(III)alamin + 2 triphosphate + oxidized [electron-transfer flavoprotein] + 3 H(+) [RHEA:28671]
  2 cob(II)yrinate a,c diamide + reduced [electron-transfer flavoprotein] + 2 ATP = 2 adenosylcob(III)yrinate a,c-diamide + 2 triphosphate + oxidized [electron-transfer flavoprotein] + 3 H(+) [RHEA:11528]
